DTTP biosynthesis in Denitratisoma oestradiolicum

Class: Pyrimidine metabolism. Proteins placed by automatic annotation (unreviewed entries).

Member: thymidylate synthase (EC 2.1.1.45). Genes: thyA (DENOEST_3573, A0A6S6Y5F9)
  dUMP + (6R)-5,10-methylene-5,6,7,8-tetrahydrofolate = 7,8-dihydrofolate + dTMP [RHEA:12104]
